# O-Antigen nucleotide sugar biosynthesis - Prevotella heparinolytica
KEGG pathway bhf00541
Organism: Prevotella heparinolytica (Prokaryotes > Bacteria > Bacteroidota > Bacteroides)
Projected from a reference pathway through KEGG orthologs, so not all of it need apply to this organism.
Class: Metabolism > Glycan biosynthesis and metabolism

## CMP-KDO biosynthesis, ribulose-5P => CMP-KDO (module M00063, complete in this genome)
Step 1: D-Ribulose 5-phosphate <=> D-Arabinose 5-phosphate. D-Arabinose 5-phosphate <=> D-Ribulose 5-phosphate (R01530, EC 5.3.1.13). Catalysed by arabinose-5-phosphate isomerase: C3V43_08420.
Step 2: D-Arabinose 5-phosphate => 3-Deoxy-D-manno-octulosonate 8-phosphate. 3-Deoxy-D-manno-octulosonate 8-phosphate + Orthophosphate <=> Phosphoenolpyruvate + D-Arabinose 5-phosphate + H2O (R03254, EC 2.5.1.55). Catalysed by 2-dehydro-3-deoxyphosphooctonate aldolase (KDO 8-P synthase): C3V43_05420.
Step 3: 3-Deoxy-D-manno-octulosonate 8-phosphate => 3-Deoxy-D-manno-octulosonate. 3-Deoxy-D-manno-octulosonate 8-phosphate + H2O <=> 3-Deoxy-D-manno-octulosonate + Orthophosphate (R03350, EC 3.1.3.45). Catalysed by 3-deoxy-D-manno-octulosonate 8-phosphate phosphatase (KDO 8-P phosphatase): C3V43_01605.
Step 4: 3-Deoxy-D-manno-octulosonate => CMP-3-deoxy-D-manno-octulosonate. CTP + 3-Deoxy-D-manno-octulosonate <=> Diphosphate + CMP-3-deoxy-D-manno-octulosonate (R03351, EC 2.7.7.38). Catalysed by 3-deoxy-manno-octulosonate cytidylyltransferase (CMP-KDO synthetase): kdsB (C3V43_04385).

## dTDP-L-Rha biosynthesis, Glc-1P => dTDP-L-Rha (module M00793, complete in this genome)
Step 1: D-Glucose 1-phosphate => dTDP-glucose. dTTP + D-Glucose 1-phosphate <=> Diphosphate + dTDP-glucose (R02328, EC 2.7.7.24). Catalysed by glucose-1-phosphate thymidylyltransferase: rfbA (C3V43_05660).
Step 2: dTDP-glucose => dTDP-4-oxo-6-deoxy-D-glucose. dTDP-glucose <=> dTDP-4-oxo-6-deoxy-D-glucose + H2O (R06513, EC 4.2.1.46). Catalysed by dTDP-glucose 4,6-dehydratase: rfbB (C3V43_05655).
Step 3: dTDP-4-oxo-6-deoxy-D-glucose <=> dTDP-4-dehydro-beta-L-rhamnose (R06514, EC 5.1.3.13). Catalysed by dTDP-4-dehydrorhamnose 3,5-epimerase: rfbC (C3V43_03490).
Step 4: dTDP-4-dehydro-beta-L-rhamnose => dTDP-L-rhamnose. dTDP-L-rhamnose + NADP+ <=> dTDP-4-dehydro-beta-L-rhamnose + NADPH + H+ (R02777, EC 1.1.1.133). Catalysed by dTDP-4-dehydrorhamnose reductase: rfbD (C3V43_04335), rfbD (C3V43_12420).

## UDP-L-FucNAc biosynthesis, UDP-GlcNAc => UDP-L-FucNAc (module M00923, complete in this genome)
Step 1: UDP-N-acetyl-alpha-D-glucosamine => UDP-2-acetamido-2,6-dideoxy-beta-L-arabino-hexos-4-ulose. UDP-N-acetyl-alpha-D-glucosamine <=> UDP-2-acetamido-2,6-dideoxy-beta-L-arabino-hexos-4-ulose + H2O (R09697, EC 4.2.1.115). Catalysed by UDP-N-acetylglucosamine 4,6-dehydratase: C3V43_13530, pseB (C3V43_13545).
Step 2: UDP-2-acetamido-2,6-dideoxy-beta-L-arabino-hexos-4-ulose <=> UDP-2-acetamido-2,6-dideoxy-beta-L-lyxo-4-hexulose (R12553, EC 1.1.1.367). Catalysed by UDP-2-acetamido-2,6-beta-L-arabino-hexul-4-ose reductase: C3V43_13540.
Step 3: UDP-2-acetamido-2,6-dideoxy-beta-L-lyxo-4-hexulose => UDP-2-acetamido-2,6-dideoxy-beta-L-talose. UDP-2-acetamido-2,6-dideoxy-beta-L-lyxo-4-hexulose + NADPH + H+ <=> UDP-2-acetamido-2,6-dideoxy-beta-L-talose + NADP+ (R12552, EC 1.1.1.367). Catalysed by UDP-2-acetamido-2,6-beta-L-arabino-hexul-4-ose reductase: C3V43_13540.
Step 4: UDP-2-acetamido-2,6-dideoxy-beta-L-talose <=> UDP-N-acetyl-beta-L-fucosamine (R10676, EC 5.1.3.28). Catalysed by UDP-N-acetyl-L-fucosamine synthase: C3V43_13535.

## GDP-L-Fuc biosynthesis, GDP-Man => GDP-L-Fuc (module M01016, complete in this genome)
Step 1: GDP-mannose => GDP-4-dehydro-6-deoxy-D-mannose. GDP-mannose <=> GDP-4-dehydro-6-deoxy-D-mannose + H2O (R00888, EC 4.2.1.47). Catalysed by GDPmannose 4,6-dehydratase: gmd (C3V43_13315).
Step 2: GDP-4-dehydro-6-deoxy-D-mannose => GDP-L-fucose. GDP-L-fucose + NADP+ <=> GDP-4-dehydro-6-deoxy-D-mannose + NADPH + H+ (R05692, EC 1.1.1.271). Catalysed by GDP-L-fucose synthase: C3V43_13310.

## CMP-Pse5Ac7Ac biosynthesis, UDP-GlcNAc => CMP-Pse5Ac7Ac (module M01007, partly present)
Step 1: UDP-N-acetyl-alpha-D-glucosamine => UDP-2-acetamido-2,6-dideoxy-beta-L-arabino-hexos-4-ulose. Reaction R09697 (C3V43_13530, pseB), as in step 1 of module M00923.
Step 2: UDP-2-acetamido-2,6-dideoxy-beta-L-arabino-hexos-4-ulose => UDP-4-amino-4,6-dideoxy-N-acetyl-beta-L-altrosamine. Reaction R09825. No gene is listed for this step.
Step 3: UDP-4-amino-4,6-dideoxy-N-acetyl-beta-L-altrosamine => UDP-2,4-bis(acetamido)-2,4,6-trideoxy-beta-L-altropyranose. UDP-4-amino-4,6-dideoxy-N-acetyl-beta-L-altrosamine + Acetyl-CoA <=> UDP-2,4-bis(acetamido)-2,4,6-trideoxy-beta-L-altropyranose + CoA (R09842, EC 2.3.1.202). Catalysed by UDP-4-amino-4,6-dideoxy-N-acetyl-beta-L-altrosamine N-acetyltransferase: pseH (C3V43_13565).
Step 4: UDP-2,4-bis(acetamido)-2,4,6-trideoxy-beta-L-altropyranose => 2,4-Bis(acetamido)-2,4,6-trideoxy-beta-L-altropyranose. UDP-2,4-bis(acetamido)-2,4,6-trideoxy-beta-L-altropyranose + H2O <=> 2,4-Bis(acetamido)-2,4,6-trideoxy-beta-L-altropyranose + UDP (R09834, EC 3.6.1.57). Catalysed by UDP-2,4-diacetamido-2,4,6-trideoxy-beta-L-altropyranose hydrolase: pseG (C3V43_13560).
Step 5: 2,4-Bis(acetamido)-2,4,6-trideoxy-beta-L-altropyranose => Pseudaminic acid. 2,4-Bis(acetamido)-2,4,6-trideoxy-beta-L-altropyranose + Phosphoenolpyruvate + H2O <=> Pseudaminic acid + Orthophosphate (R09841, EC 2.5.1.97). Catalysed by pseudaminic acid synthase: pseI (C3V43_13585).
Step 6: Pseudaminic acid => CMP-pseudaminic acid. Pseudaminic acid + CTP <=> CMP-pseudaminic acid + Diphosphate (R09843, EC 2.7.7.81). Catalysed by pseudaminic acid cytidylyltransferase: pseF (C3V43_13555).

## CDP-Abe biosynthesis, Glc-1P => CDP-Abe (module M01030, partly present)
Step 1: D-Glucose 1-phosphate <=> CDP-glucose. CTP + D-Glucose 1-phosphate <=> Diphosphate + CDP-glucose (R00956, EC 2.7.7.33). Catalysed by glucose-1-phosphate cytidylyltransferase: rfbF (C3V43_13590).
Step 2: CDP-glucose => CDP-4-dehydro-6-deoxy-D-glucose. CDP-glucose <=> CDP-4-dehydro-6-deoxy-D-glucose + H2O (R02426, EC 4.2.1.45). Catalysed by CDP-glucose 4,6-dehydratase: rfbG (C3V43_13595).
Step 3: CDP-4-dehydro-6-deoxy-D-glucose => CDP-4-dehydro-3,6-dideoxy-D-glucose. Reaction R03391 or R03392. No gene is listed for this step.
Step 4: CDP-4-dehydro-3,6-dideoxy-D-glucose => CDP-abequose. Reaction R08711. No gene is listed for this step.

## Further reactions
- UDP-glucose => UDP-glucuronate. UDP-glucose + H2O + 2 NAD+ <=> UDP-glucuronate + 2 NADH + 2 H+ (R00286, EC 1.1.1.22). Catalysed by UDPglucose 6-dehydrogenase: C3V43_03495.
- UDP-N-acetyl-alpha-D-glucosamine <=> UDP-N-acetyl-D-mannosamine (R00420, EC 5.1.3.14). Catalysed by UDP-N-acetylglucosamine 2-epimerase (non-hydrolysing): C3V43_13485.
- D-Mannose 1-phosphate <=> GDP-mannose. GTP + D-Mannose 1-phosphate <=> Diphosphate + GDP-mannose (R00885, EC 2.7.7.13). Catalysed by mannose-1-phosphate guanylyltransferase: C3V43_11320.
- N-Acetylneuraminate => N-Acetyl-D-mannosamine. N-Acetylneuraminate <=> N-Acetyl-D-mannosamine + Pyruvate (R01811, EC 4.1.3.3). Catalysed by N-acetylneuraminate lyase: C3V43_10315.

## Compounds on the reference map, across all species
UDP-glucose; UDP-N-acetyl-alpha-D-glucosamine; GDP-mannose; D-Glucose 1-phosphate; CMP-N-acetylneuraminate; UDP-glucuronate; D-Ribulose 5-phosphate; UDP-N-acetyl-D-galactosamine; N-Acetylneuraminate; D-Mannose 6-phosphate; GDP-L-fucose; CDP-glucose; D-Mannose 1-phosphate; N-Acetyl-D-mannosamine; dTDP-4-dehydro-beta-L-rhamnose; dTDP-glucose; Ferricytochrome b5; Ferrocytochrome b5; D-Arabinose 5-phosphate; UDP-N-acetyl-D-mannosamine; 3-Deoxy-D-manno-octulosonate; CDP-4-dehydro-6-deoxy-D-glucose; GDP-4-dehydro-6-deoxy-D-mannose; CDP-abequose; UDP-L-rhamnose; UDP-L-iduronate; GDP-6-deoxy-D-talose; GDP-6-deoxy-D-mannose; dTDP-6-deoxy-beta-L-talose; dTDP-L-rhamnose; N-Glycoloyl-neuraminate; CDP-3,6-dideoxy-D-glucose; CDP-3,6-dideoxy-D-mannose; CMP-N-glycoloylneuraminate; UDP-4-dehydro-6-deoxy-D-glucose; CMP-3-deoxy-D-manno-octulosonate; N-Acetyl-D-mannosamine 6-phosphate; dTDP-4-amino-4,6-dideoxy-D-glucose; CDP-4-dehydro-3,6-dideoxy-D-glucose; dTDP-4-amino-4,6-dideoxy-D-galactose; 3-Deoxy-D-manno-octulosonate 8-phosphate; N-Acetyl-alpha-D-glucosamine 1-phosphate; UDP-N-acetyl-2-amino-2-deoxy-D-glucuronate; UDP-2-acetamido-4-dehydro-2,6-dideoxyglucose; UDP-2-acetamido-4-amino-2,4,6-trideoxy-alpha-D-glucose; Sedoheptulose 7-phosphate; dTDP-4-acetamido-4,6-dideoxy-D-glucose; UDP-N-acetyl-D-mannosaminouronate; N-Acetylneuraminate 9-phosphate; ADP-D-glycero-beta-D-manno-heptose; ADP-L-glycero-beta-D-manno-heptose; dTDP-D-fucose; D-glycero-beta-D-manno-Heptose 7-phosphate; D-glycero-beta-D-manno-Heptose 1-phosphate; D-glycero-beta-D-manno-Heptose 1,7-bisphosphate; dTDP-4-oxo-6-deoxy-D-glucose; dTDP-3-oxo-6-deoxy-D-glucose; dTDP-3-amino-3,6-dideoxy-D-glucose; UDP-N-acetyl-D-galactosaminuronic acid; UDP-L-Ara4N; UDP-L-Ara4FN; UDP-L-Ara4O; Undecaprenyl phosphate alpha-L-Ara4FN; Undecaprenyl phosphate alpha-L-Ara4N; CDP-4-dehydro-3,6-dideoxy-D-glucose epimer; CDP-ascarylose; UDP-4-keto-rhamnose; UDP-2,3-diacetamido-2,3-dideoxy-alpha-D-glucuronate; UDP-2,3-diacetamido-2,3-dideoxy-alpha-D-mannuronate; UDP-2-acetamido-2,6-dideoxy-beta-L-arabino-hexos-4-ulose; D-glycero-alpha-D-manno-Heptose 7-phosphate; D-glycero-alpha-D-manno-Heptose 1,7-bisphosphate; D-glycero-alpha-D-manno-Heptose 1-phosphate; GDP-D-glycero-alpha-D-manno-heptose; dTDP-3-amino-3,6-dideoxy-alpha-D-galactopyranose; dTDP-3-dehydro-6-deoxy-alpha-D-galactopyranose; UDP-4-amino-4,6-dideoxy-N-acetyl-beta-L-altrosamine; UDP-2,4-bis(acetamido)-2,4,6-trideoxy-beta-L-altropyranose; 2,4-Bis(acetamido)-2,4,6-trideoxy-beta-L-altropyranose; Pseudaminic acid; CMP-pseudaminic acid; dTDP-3-acetamido-3,6-dideoxy-alpha-D-galactopyranose; UDP-N,N'-diacetylbacillosamine; UDP-2-acetamido-3-amino-2,3-dideoxy-alpha-D-glucuronate; UDP-2-acetamido-2-deoxy-alpha-D-ribo-hex-3-uluronate; dTDP-4-acetamido-4,6-dideoxy-alpha-D-galactose; N,N'-Diacetyllegionaminate; CMP-N,N'-diacetyllegionaminate; 2,4-Diacetamido-2,4,6-trideoxy-D-mannopyranose; GDP-4-dehydro-3,6-dideoxy-alpha-D-mannose; GDP-beta-L-colitose; GDP-4-amino-4,6-dideoxy-alpha-D-mannose; GDP-4-acetamido-4,6-dideoxy-alpha-D-mannose; dTDP-alpha-D-fucofuranose; UDP-2-acetamido-2,6-dideoxy-beta-L-talose; UDP-2-acetamido-2,6-dideoxy-beta-L-lyxo-4-hexulose; UDP-N-acetyl-beta-L-fucosamine; 3-Deoxy-D-glycero-D-galacto-non-2-ulopyranosonate; 3-Deoxy-D-glycero-D-galacto-non-2-ulopyranosonate 9-phosphate; CMP-3-deoxy-D-glycero-D-galacto-non-2-ulopyranosonate; UDP-2-acetamido-2-deoxy-alpha-D-galacturonamide; UDP-2,3-dideoxy-2-acetamido-3-acetamidino-alpha-D-mannuronic acid; UDP-2-acetamido-4-(D-alanylamino)-2,4,6-trideoxy-alpha-D-glucopyranose; UDP-2-acetamido-4-(D-alanylamino)-2,4,6-trideoxy-alpha-D-mannopyranose; 2-Acetamido-4-(D-alanylamino)-2,4,6-trideoxy-D-mannopyranose; 5-N-Acetyl-7-N-(D-alanyl)-legionaminic acid; CMP-5-N-acetyl-7-N-(D-alanyl)-legionaminic acid; UDP-2,4-diacetamido-2,4,6-trideoxy-beta-L-idose; UDP-2,4-diacetamido-2,4,6-trideoxy-beta-L-gulose; 2,4-Diacetamido-2,4,6-trideoxy-beta-L-gulose; 5,7-Diacetamido-3,5,7,9-tetradeoxy-L-glycero-D-galacto-non-2-ulosonic acid; CMP-5,7-diacetamido-3,5,7,9-tetradeoxy-L-glycero-D-galacto-non-2-ulosonic acid; dTDP-3-acetamido-3,6-dideoxy-alpha-D-glucose; UDP-2-acetamido-2,6-dideoxy-alpha-D-galactose; UDP-2-acetamido-2,6-dideoxy-alpha-D-glucose; UDP-2,6-dideoxy-2-acetamidino-beta-L-galactose; UDP-4-amino-4,6-dideoxy-N-acetyl-beta-L-idosamine; GDP-N-formyl-alpha-D-perosamine; UDP-2-acetamido-4-amino-2,4,6-trideoxy-D-galactose; UDP-2-acetamido-2-deoxy-L-altruronic acid; UDP-N-acetyl-alpha-D-xylosamine; UDP-yelosamine

## Modules complete in this genome
- CMP-KDO biosynthesis, ribulose-5P => CMP-KDO (M00063)
- dTDP-L-Rha biosynthesis, Glc-1P => dTDP-L-Rha (M00793)
- UDP-L-FucNAc biosynthesis, UDP-GlcNAc => UDP-L-FucNAc (M00923)
- GDP-L-Fuc biosynthesis, GDP-Man => GDP-L-Fuc (M01016)

## Related pathways
- Pentose phosphate pathway; Fructose and mannose metabolism; Amino sugar and nucleotide sugar metabolism; Lipopolysaccharide biosynthesis
